Organism: Gordonia mangrovi. Proteins placed by automatic annotation (unreviewed entries).

Sub-pathway: L-histidine from 5-phospho-alpha-D-ribose 1-diphosphate
Step 1 of 9: ATP phosphoribosyltransferase (EC 2.4.2.17). Genes: hisG (GIY30_12415, A0A6L7GUE7)
  1-(5-phospho-beta-D-ribosyl)-ATP + diphosphate = 5-phospho-alpha-D-ribose 1-diphosphate + ATP [RHEA:18473]
Step 2 of 9: phosphoribosyl-ATP diphosphatase (EC 3.6.1.31). Genes: hisE (GIY30_12420, A0A6L7GQC1)
  1-(5-phospho-beta-D-ribosyl)-ATP + H2O = 1-(5-phospho-beta-D-ribosyl)-5'-AMP + diphosphate + H(+) [RHEA:22828]
Step 3 of 9: phosphoribosyl-AMP cyclohydrolase (EC 3.5.4.19); phosphoribosyl-ATP diphosphatase (EC 3.6.1.31). Genes: hisI (GIY30_07425, A0A6L7GMM1)
  1-(5-phospho-beta-D-ribosyl)-5'-AMP + H2O = 1-(5-phospho-beta-D-ribosyl)-5-[(5-phospho-beta-D-ribosylamino)methylideneamino]imidazole-4-carboxamide [RHEA:20049]
  1-(5-phospho-beta-D-ribosyl)-ATP + H2O = 1-(5-phospho-beta-D-ribosyl)-5'-AMP + diphosphate + H(+) [RHEA:22828]
Step 4 of 9: 1-(5-phosphoribosyl)-5-[(5-phosphoribosylamino)methylideneamino]imidazole-4-carboxamide isomerase (EC 5.3.1.16). Genes: priA (GIY30_07410, A0A6L7GPL5)
  1-(5-phospho-beta-D-ribosyl)-5-[(5-phospho-beta-D-ribosylamino)methylideneamino]imidazole-4-carboxamide = 5-[(5-phospho-1-deoxy-D-ribulos-1-ylimino)methylamino]-1-(5-phospho-beta-D-ribosyl)imidazole-4-carboxamide [RHEA:15469]
Step 5 of 9: imidazole glycerol-phosphate synthase (EC 4.3.2.10). Genes: hisF (GIY30_07420, A0A6L7GNK5)
  5-[(5-phospho-1-deoxy-D-ribulos-1-ylimino)methylamino]-1-(5-phospho-beta-D-ribosyl)imidazole-4-carboxamide + L-glutamine = D-erythro-1-(imidazol-4-yl)glycerol 3-phosphate + 5-amino-1-(5-phospho-beta-D-ribosyl)imidazole-4-carboxamide + L-glutamate + H(+) [RHEA:24793]
Step 5 of 9: imidazole glycerol-phosphate synthase (EC 4.3.2.10); glutaminase (EC 3.5.1.2). Genes: hisH (GIY30_07400, A0A6L7GML9)
  5-[(5-phospho-1-deoxy-D-ribulos-1-ylimino)methylamino]-1-(5-phospho-beta-D-ribosyl)imidazole-4-carboxamide + L-glutamine = D-erythro-1-(imidazol-4-yl)glycerol 3-phosphate + 5-amino-1-(5-phospho-beta-D-ribosyl)imidazole-4-carboxamide + L-glutamate + H(+) [RHEA:24793]
  L-glutamine + H2O = L-glutamate + NH4(+) [RHEA:15889]
Step 6 of 9: imidazoleglycerol-phosphate dehydratase (EC 4.2.1.19). Genes: hisB (GIY30_07395, A0A6L7GRM4)
  D-erythro-1-(imidazol-4-yl)glycerol 3-phosphate = 3-(imidazol-4-yl)-2-oxopropyl phosphate + H2O [RHEA:11040]
Step 7 of 9: histidinol-phosphate transaminase (EC 2.6.1.9). Genes: hisC (GIY30_07390, A0A6L7GP69)
  L-histidinol phosphate + 2-oxoglutarate = 3-(imidazol-4-yl)-2-oxopropyl phosphate + L-glutamate [RHEA:23744]
Step 8 of 9: histidinol-phosphatase (EC 3.1.3.15). Genes: hisN (GIY30_05100, A0A6L7GQ07)
  L-histidinol phosphate + H2O = L-histidinol + phosphate [RHEA:14465]
Step 9 of 9: histidinol dehydrogenase (EC 1.1.1.23). Genes: hisD (GIY30_07385, A0A6L7GMR6)
  L-histidinol + 2 NAD(+) + H2O = L-histidine + 2 NADH + 3 H(+) [RHEA:20641]

Pathway: L-histidine biosynthesis (amino-acid biosynthesis) in Gordonia mangrovi.
